Phytohormone action > jasmonic acid > biosynthesis > allene oxidase cyclase (AOC)
Eucalyptus grandis, MapMan bin assignment (PLAZA 5.0)

Identifier: 11.7.1.4
Parent bin: Phytohormone action > jasmonic acid > biosynthesis

Genes assigned to this bin (1):
- LOC104449414 (allene oxide cyclase, chloroplastic)
